MapMan bin: Polyamine metabolism > putrescine biosynthesis
Species: Phyllostachys edulis
Database: MapMan bin assignment (PLAZA 5.0)
Identifier: 8.1
Parent bin: Polyamine metabolism
Child terms with annotated genes: Polyamine metabolism > putrescine biosynthesis > plastidial/nuclear pathway (12); Polyamine metabolism > putrescine biosynthesis > cytosolic pathway (4)

Polyamine metabolism > putrescine biosynthesis > plastidial/nuclear pathway (12):
- PH02Gene03994
- PH02Gene13026
- PH02Gene14479
- PH02Gene16355
- PH02Gene26387
- PH02Gene26388
- PH02Gene26390
- PH02Gene26391
- PH02Gene26443
- PH02Gene28221
- PH02Gene39160
- PH02Gene49571

Polyamine metabolism > putrescine biosynthesis > cytosolic pathway (4):
- PH02Gene05076
- PH02Gene16563
- PH02Gene41607
- PH02Gene43042
